2754695.3 (emmamglass/ProbioticsAndWomensHealth): Xylene degradation
Organism: Microvirga mediterraneensis
6 reactions and 2 genes.
The model file names no subsystems; reactions are grouped by the subsystem or pathway that their identifiers have in BiGG, VMH, KEGG or MetaCyc, so a group may be only a fragment of its pathway.
Identifiers like moc:BB934_07300 are KEGG genes, often of other species, which seem to stand in for this genome's matching genes.

1. 4-Methylcatechol:oxygen 2,3-oxidoreductase(decyclizing) (rxn03607_c), EC 1.13.11.2
   4-Methylcatechol + O2 → 2-Hydroxy-5-methyl-cis,cis-muconic semialdehyde + H+  (cytosol)
   Genes: moc:BB934_07300

2. 3-Methylcatechol:oxygen 2,3-oxidoreductase(decyclizing) (rxn02861_c), EC 1.13.11.2
   3-Methylcatechol + O2 → 2-Hydroxy-6-oxo-hept-2,4-dienoate + H+  (cytosol)
   Genes: moc:BB934_07300

3. rxn03603 (rxn03603_c), EC 1.14.12.-
   Toluate + NADPH + O2 + H+ → 4-Methylcyclohexa-3,5-diene-1,2-cis-diol-1-carboxylic acid + NADP  (cytosol)
   Genes: rmm:ROSMUCSMR3_03737

4. rxn03728 (rxn03728_c), EC 1.14.12.-
   o-Toluate + NADH + O2 + H+ → 1,2-Dihydroxy-6-methylcyclohexa-3,5-dienecarboxylate + NAD  (cytosol)
   Genes: rmm:ROSMUCSMR3_03737

5. benzoate 1,2-dioxygenase (rxn03602_c), EC 1.14.12.-
   NADH + O2 + H+ + Toluate → 4-Methylcyclohexa-3,5-diene-1,2-cis-diol-1-carboxylic acid + NAD  (cytosol)
   Genes: rmm:ROSMUCSMR3_03737

6. benzoate 1,2-dioxygenase (rxn03936_c), EC 1.14.12.-
   m-toluate + NADH + O2 + H+ → 1,2-Dihydroxy-3-methylcyclohexa-3,5-dienecarboxylate + NAD  (cytosol)
   Genes: rmm:ROSMUCSMR3_03737

Genes: moc:BB934_07300, rmm:ROSMUCSMR3_03737